One subsystem of AGORA2 Bradyrhizobium japonicum WSM2793, a genome-scale metabolic model of Bradyrhizobium japonicum WSM2793, version 2.01: 8 reactions and 44 genes.

1. Acetoacetyl Coenzyme A:Acetate Coa-Transferase, EC 6.2.1.16
   Acetoacetate + ATP + CoA => Acetoacetyl-CoA + AMP + Diphosphate  (cytosol)
   Genes: unknown gene and (A3AS_RS0137815 or A3AS_RS0130645 or A3AS_RS0136355 or A3AS_RS0103530 or A3AS_RS0131115 or A3AS_RS0117795 or A3AS_RS0130705 or A3AS_RS0105840 or A3AS_RS0103815 or A3AS_RS0103430 or A3AS_RS0105355 or A3AS_RS0109840 or A3AS_RS0137850 or A3AS_RS0112400 or A3AS_RS0130810 or A3AS_RS0107410 or A3AS_RS0106505 or A3AS_RS0100505 or A3AS_RS0100520 or A3AS_RS0122305 or A3AS_RS0120495 or A3AS_RS0106575 or A3AS_RS0102705 or A3AS_RS0117225 or A3AS_RS0115540 or A3AS_RS0106855 or A3AS_RS0137730 or A3AS_RS0110810 or A3AS_RS0104785 or A3AS_RS0101795)

2. Methylmalonyl-CoA mutase, EC 5.4.99.2
   Succinyl-CoA <=> (R)-methylmalonyl-CoA(5-)  (cytosol)
   Genes: A3AS_RS0105800 or A3AS_RS0101045

3. methylmalonyl-CoA epimerase, EC 5.1.99.1
   (R)-methylmalonyl-CoA(5-) <=> (S)-methylmalonyl-CoA(5-)  (cytosol)
   Genes: A3AS_RS0124285

4. Acetate Coenzyme A Ligase (ADP-Forming), EC 6.2.1.13
   ATP + CoA + Propionate => ADP + phosphate + Propanoyl-CoA  (cytosol)
   Genes: (A3AS_RS0122850 or A3AS_RS0143105 or A3AS_RS0106100 or A3AS_RS0114220 or A3AS_RS0130600) and unknown gene

5. 2-Methylcitrate Synthase, EC 2.3.3.5
   H2O + Oxaloacetate + Propanoyl-CoA => 2-methylcitrate(3-) + CoA + H+  (cytosol)
   Genes: A3AS_RS0126580

6. Propionyl-CoA carboxylase, EC 6.4.1.3
   ATP + Bicarbonate + Propanoyl-CoA => ADP + H+ + (S)-methylmalonyl-CoA(5-) + phosphate  (cytosol)
   Genes: A3AS_RS0105810 or A3AS_RS0135930

7. Phosphate acetyltransferase, EC 2.3.1.8
   phosphate + Propanoyl-CoA => CoA + Propanoyl phosphate  (cytosol)
   Genes: A3AS_RS0125825

8. Propionate kinase, EC 2.7.2.1
   ADP + Propanoyl phosphate <=> ATP + Propionate  (cytosol)
   Genes: A3AS_RS0141645 or A3AS_RS0125830

Subsystem: Propanoate metabolism